Glycerophospholipid metabolism in Pseudomonas aeruginosa PA7 (part 1 of 2)
Subsystem of AGORA2 Pseudomonas aeruginosa PA7, a genome-scale metabolic model of Pseudomonas aeruginosa PA7, version 2.01. It holds 196 reactions and 85 genes.
Reactions are grouped by the subsystem they have in other AGORA2 strains.

reaction | equation | compartment | EC | gene rule | PMID
CDPcholine:1-alkenyl-2-acylglycerol cholinephosphotransferase | 1-Alkenyl-2-acylglycerol + CDPcholine <=> Choline plasmalogen + CMP + proton | cytoplasm | - | WP_012076589.1 | -
Acetyl-CoA:1-alkyl-sn-glycero-3-phosphate 2-O-acetyltransferase | 1-alkyl-sn-glycerol 3-phosphate(1-) + Acetyl-CoA + proton <=> 2-Acetyl-1-alkyl-sn-glycero-3-phosphate + Coenzyme A | cytoplasm | - | PSPA7_RS21965 or WP_003156986.1 | -
14-methyl-hexa-decanoyl-ACP[acyl-carrier-protein] transferase | 14-methyl-hexa-decanoyl-ACP + Coenzyme A <=> acyl carrier protein + fa12coa,Anteiso-C17:0 CoA Anteisoheptadecanoyl-CoA | cytoplasm | 2.3.1.180 | PSPA7_RS01400 or PSPA7_RS10495 or WP_012075174.1 | -
2-methylbutanoyl-CoA[acyl-carrier-protein] transferase | 2-methylbutanoyl-CoA(4-) + acyl carrier protein <=> 2-methylbutanoyl-ACP,2-methylbutyryl-ACP + Coenzyme A | cytoplasm | 2.3.1.180 | PSPA7_RS01400 or PSPA7_RS10495 or WP_012075174.1 | -
12-methyl-tetra-decanoyl-ACP[acyl-carrier-protein] transferase | 12-methyl-tetra-decanoyl-ACP + Coenzyme A <=> acyl carrier protein + fa4coa,Anteiso-C15:0 CoA Anteisopentadecanoyl-CoA | cytoplasm | 2.3.1.180 | WP_012075174.1 or PSPA7_RS10495 or PSPA7_RS01400 | -
2-methylpropionyl-CoA[acyl-carrier-protein] transferase | acyl carrier protein + isobutyryl-CoA(4-) <=> 2-methylpropionyl-ACP,isobutyryl-ACP + Coenzyme A | cytoplasm | 2.3.1.180 | WP_012075174.1 or PSPA7_RS10495 or PSPA7_RS01400 | -
14-methyl-pentadecanoyl-ACP[acyl-carrier-protein] transferase | 14-methyl-pentadecanoyl-ACP + Coenzyme A <=> acyl carrier protein + fa6coa,Iso-C16:0 CoA Isohexadecanoyl-CoA | cytoplasm | 2.3.1.180 | PSPA7_RS01400 or WP_012075174.1 or PSPA7_RS10495 | -
15-methyl-hexa-decanoyl-ACP[acyl-carrier-protein] transferase | 15-methyl-hexa-decanoyl-ACP + Coenzyme A <=> acyl carrier protein + fa11coa, Iso-C17:0 CoA Isoheptadecanoyl-CoA | cytoplasm | 2.3.1.180 | PSPA7_RS01400 or WP_012075174.1 or PSPA7_RS10495 | -
13-methyl-tetra-decanoyl-ACP[acyl-carrier-protein] transferase | 13-methyl-tetra-decanoyl-ACP + Coenzyme A <=> acyl carrier protein + fa3coa,Iso-C15:0 CoA Isopentadecanoyl-CoA | cytoplasm | 2.3.1.180 | WP_012075174.1 or PSPA7_RS10495 or PSPA7_RS01400 | -
12-methyl-tridecanoyl-ACP[acyl-carrier-protein] transferase | 12-methyl-tridecanoyl-ACP + Coenzyme A <=> acyl carrier protein + fa1coa,Iso-C14:0 CoA Isotetradecanoyl-CoA | cytoplasm | 2.3.1.180 | PSPA7_RS01400 or PSPA7_RS10495 or WP_012075174.1 | -
3-methylbutanoyl-CoA[acyl-carrier-protein] transferase | acyl carrier protein + Isovaleryl-CoA <=> 3-methylbutanoyl-ACP,isovaleryl-ACP + Coenzyme A | cytoplasm | 2.3.1.180 | PSPA7_RS10495 or WP_012075174.1 or PSPA7_RS01400 | -
hexadecanoyl-ACP[acyl-carrier-protein] transferase | Coenzyme A + Palmitoyl-ACP (n-C16:0ACP) <=> acyl carrier protein + Palmitoyl-CoA (n-C16:0CoA) | cytoplasm | 2.3.1.180 | PSPA7_RS10495 or WP_012075174.1 or PSPA7_RS01400 | -
stearyl-ACP[acyl-carrier-protein] transferase | Coenzyme A + Octadecanoyl-ACP (n-C18:0ACP) <=> acyl carrier protein + Stearoyl-CoA (n-C18:0CoA) | cytoplasm | 2.3.1.180 | WP_012075174.1 or PSPA7_RS10495 or PSPA7_RS01400 | -
tetradecanoyl-ACP[acyl-carrier-protein] transferase | Coenzyme A + Myristoyl-ACP (n-C14:0ACP) <=> acyl carrier protein + Tetradecanoyl-CoA (n-C14:0CoA) | cytoplasm | 2.3.1.180 | PSPA7_RS10495 or WP_012075174.1 or PSPA7_RS01400 | -
myristoyl-1-acylglycerol-3-phosphate O-acyltransferase | 1-tetradecanoyl-sn-glycerol 3-phosphate + Tetradecanoyl-CoA (n-C14:0CoA) => Coenzyme A + 1,2-ditetradecanoyl-sn-glycerol 3-phosphate | cytoplasm | 2.3.1.51 | PSPA7_RS00025 or PSPA7_RS02130 or WP_012075532.1 or PSPA7_RS23440 or PSPA7_RS12905 or WP_012074953.1 | -
CDP-diacylglycerol synthetase (n-C14:0) | CTP + proton + 1,2-ditetradecanoyl-sn-glycerol 3-phosphate => CDP-1,2-ditetradecanoylglycerol + Diphosphate | cytoplasm | 2.7.7.41 | PSPA7_RS07095 or PSPA7_RS12910 or cdsA [WP_003153763.1] or B7D75_RS12495 [WP_012075533.1] | -
Phosphatidylglycerol synthase (n-C14:0) | CDP-1,2-ditetradecanoylglycerol + Glycerol 3-phosphate => CMP + proton + Phosphatidylglycerophosphate (ditetradecanoyl, n-C14:0) | cytoplasm | 2.7.8.5 | PSPA7_RS12520 or pgsA [WP_003090349.1] or PSPA7_RS12885 | -
phosphatidylglycerol phosphate phosphatase (n-C14:0) | Water + Phosphatidylglycerophosphate (ditetradecanoyl, n-C14:0) => Phosphatidylglycerol (ditetradecanoyl, n-C14:0) + hydrogenphosphate | cytoplasm | 3.1.3.27 | PSPA7_RS05000 or B7D75_RS04460 [WP_012074384.1] | -
myristoyl-cardiolipin synthase | 2 Phosphatidylglycerol (ditetradecanoyl, n-C14:0) <=> cardiolipin (tetratetradecanoyl, n-C14:0) + Glycerol | cytoplasm | 2.7.8.- | PSPA7_RS29470 or PSPA7_RS15000 or PSPA7_RS23380 or PSPA7_RS29030 | -
palmitoyl-cardiolipin synthase | 2 Phosphatidylglycerol (dihexadecanoyl, n-C16:0) <=> cardiolipin (tetrahexadecanoyl, n-C16:0) + Glycerol | cytoplasm | 2.7.8.- | PSPA7_RS15000 or PSPA7_RS23380 or PSPA7_RS29030 or PSPA7_RS29470 | -
stearoyl-cardiolipin synthase | 2 Phosphatidylglycerol (dioctadecanoyl, n-C18:0) <=> cardiolipin (tetraoctadecanoyl, n-C18:0) + Glycerol | cytoplasm | 2.7.8.- | PSPA7_RS15000 or PSPA7_RS29030 or PSPA7_RS23380 or PSPA7_RS29470 | -
anteisopentadecanoyl-cardiolipin synthase | 2 Phosphatidylglycerol (12-methyl-tetradecanoyl, anteiso-C15) <=> cardiolipin (12-methyl-tetradecanoyl, anteiso-C15) + Glycerol | cytoplasm | 2.7.8.- | PSPA7_RS29030 or PSPA7_RS23380 or PSPA7_RS15000 or PSPA7_RS29470 | -
anteisoheptadecanoyl-cardiolipin synthase | 2 Phosphatidylglycerol (14-methyl-hexadecanoyl, anteiso-C17) <=> cardiolipin (14-methyl-hexadecanoyl, anteiso-C17) + Glycerol | cytoplasm | 2.7.8.- | PSPA7_RS29470 or PSPA7_RS29030 or PSPA7_RS23380 or PSPA7_RS15000 | -
isotetradecanoyl-cardiolipin synthase | 2 Phosphatidylglycerol (12-methyltridecanoyl, iso-C14) <=> cardiolipin (12-methyl-tridecanoyl, iso-C14) + Glycerol | cytoplasm | 2.7.8.- | PSPA7_RS15000 or PSPA7_RS29030 or PSPA7_RS23380 or PSPA7_RS29470 | -
isopentadecanoyl-cardiolipin synthase | 2 Phosphatidylglycerol (13-methyltetradecanoyl, iso-C15) <=> cardiolipin (13-methyl-tetradecanoyl, iso-C15) + Glycerol | cytoplasm | 2.7.8.- | PSPA7_RS29470 or PSPA7_RS23380 or PSPA7_RS29030 or PSPA7_RS15000 | -
isohexadecanoyl-cardiolipin synthase | 2 Phosphatidylglycerol (14-methylpentadecanoyl, iso-C16) <=> cardiolipin (14-methyl-pentadecanoyl, iso-C16) + Glycerol | cytoplasm | 2.7.8.- | PSPA7_RS23380 or PSPA7_RS29030 or PSPA7_RS15000 or PSPA7_RS29470 | -
isoheptadecanoyl-cardiolipin synthase | 2 Phosphatidylglycerol (15-methyl-hexadecanoyl, iso-C17) <=> cardiolipin (15-methyl-hexadecanoyl, iso-C17) + Glycerol | cytoplasm | 2.7.8.- | PSPA7_RS15000 or PSPA7_RS23380 or PSPA7_RS29030 or PSPA7_RS29470 | -
Glycerol Kinase | ATP + Glycerol => ADP + Glycerol 3-phosphate + proton | cytoplasm | 2.7.1.30 | WP_003152303.1 or PSPA7_RS07445 or glpK [WP_012074737.1] or PSPA7_RS07460 | -
glycerol-3-phosphate acyltransferase (C12:0) | Dodecanoyl-ACP (n-C12:0ACP) + Glycerol 3-phosphate => 1-acyl-sn-glycerol 3-phosphate(2-) + acyl carrier protein | cytoplasm | 2.3.1.15 | PSPA7_RS06985 or plsY [WP_012074167.1] or (PSPA7_RS10490 and PSPA7_RS03450) | -
1-tetradecanoyl-sn-glycerol 3-phosphate O-acyltransferase (n-C12:0) | 1-acyl-sn-glycerol 3-phosphate(2-) + Dodecanoyl-ACP (n-C12:0ACP) => acyl carrier protein + 1,2-didodecanoyl-sn-glycerol 3-phosphate | cytoplasm | 2.3.1.51 | PSPA7_RS23440 or WP_012075532.1 or PSPA7_RS02130 or PSPA7_RS00025 or WP_012074953.1 or PSPA7_RS12905 | -
CDP-diacylglycerol synthetase (n-C12:0) | CTP + proton + 1,2-didodecanoyl-sn-glycerol 3-phosphate => CDP-1,2-didodecanoylglycerol + Diphosphate | cytoplasm | 2.7.7.41 | PSPA7_RS07095 or PSPA7_RS12910 or cdsA [WP_003153763.1] or B7D75_RS12495 [WP_012075533.1] | -
Phosphatidylglycerol synthase (n-C12:0) | CDP-1,2-didodecanoylglycerol + Glycerol 3-phosphate => CMP + proton + Phosphatidylglycerophosphate (didodecanoyl, n-C12:0) | cytoplasm | 2.7.8.5 | pgsA [WP_003090349.1] or PSPA7_RS12520 or PSPA7_RS12885 | -
phosphatidylglycerol phosphate phosphatase (n-C14:0) | Water + Phosphatidylglycerophosphate (didodecanoyl, n-C12:0) => Phosphatidylglycerol (didodecanoyl, n-C12:0) + hydrogenphosphate | cytoplasm | 3.1.3.27 | PSPA7_RS05000 or B7D75_RS04460 [WP_012074384.1] | -
Phosphatidylserine syntase (n-C12:0) | CDP-1,2-didodecanoylglycerol + L-serine => CMP + proton + phosphatidylserine (didodecanoyl, n-C12:0) | cytoplasm | 2.7.8.8 | PSPA7_RS25805 | -
Phosphatidylserine decarboxylase (n-C12:0) | proton + phosphatidylserine (didodecanoyl, n-C12:0) => Carbon dioxide + phosphatidylethanolamine (didodecanoyl, n-C12:0) | cytoplasm | 4.1.1.65 | PSPA7_RS27140 | -
Lysophospholipase L1 (2-acylglycerophosphotidate, n-C12:0) | 1-acyl-sn-glycerol 3-phosphate(2-) + Water => laurate + Glycerol 3-phosphate + proton | cytoplasm | 3.1.1.5 | PSPA7_RS08715 or WP_012074607.1 or PSPA7_RS01890 | -
glycerol-3-phosphate acyltransferase (C14:0) | Glycerol 3-phosphate + Myristoyl-ACP (n-C14:0ACP) => 1-tetradecanoyl-sn-glycerol 3-phosphate + acyl carrier protein | cytoplasm | 2.3.1.15 | PSPA7_RS06985 or plsY [WP_012074167.1] or (PSPA7_RS03450 and PSPA7_RS10490) | -
1-tetradecanoyl-sn-glycerol 3-phosphate O-acyltransferase (n-C14:0) | 1-tetradecanoyl-sn-glycerol 3-phosphate + Myristoyl-ACP (n-C14:0ACP) => acyl carrier protein + 1,2-ditetradecanoyl-sn-glycerol 3-phosphate | cytoplasm | 2.3.1.51 | PSPA7_RS02130 or WP_012075532.1 or PSPA7_RS00025 or PSPA7_RS23440 or PSPA7_RS12905 or WP_012074953.1 | -
Lysophospholipase L1 (2-acylglycerophosphotidate, n-C14:0) | 1-tetradecanoyl-sn-glycerol 3-phosphate + Water => Glycerol 3-phosphate + proton + tetradecanoate (n-C14:0) | cytoplasm | 3.1.1.5 | PSPA7_RS01890 or PSPA7_RS08715 or WP_012074607.1 | -
glycerol-3-phosphate acyltransferase (C14:1) | Glycerol 3-phosphate + cis-tetradec-7-enoyl-[acyl-carrier protein] (n-C14:1) => 1-tetradec-7-enoyl-sn-glycerol 3-phosphate + acyl carrier protein | cytoplasm | 2.3.1.15 | PSPA7_RS06985 or plsY [WP_012074167.1] or (PSPA7_RS03450 and PSPA7_RS10490) | -
1-tetradec-7-enoyl-sn-glycerol 3-phosphate O-acyltransferase (n-C14:1) | 1-tetradec-7-enoyl-sn-glycerol 3-phosphate + cis-tetradec-7-enoyl-[acyl-carrier protein] (n-C14:1) => acyl carrier protein + 1,2-ditetradec-7-enoyl-sn-glycerol 3-phosphate | cytoplasm | 2.3.1.51 | WP_012074953.1 or PSPA7_RS12905 or PSPA7_RS23440 or PSPA7_RS02130 or WP_012075532.1 or PSPA7_RS00025 | -
CDP-diacylglycerol synthetase (n-C14:1) | CTP + proton + 1,2-ditetradec-7-enoyl-sn-glycerol 3-phosphate => CDP-1,2-ditetradec-7-enoylglycerol + Diphosphate | cytoplasm | 2.7.7.41 | PSPA7_RS12910 or PSPA7_RS07095 or cdsA [WP_003153763.1] or B7D75_RS12495 [WP_012075533.1] | -
Phosphatidylglycerol synthase (n-C14:1) | CDP-1,2-ditetradec-7-enoylglycerol + Glycerol 3-phosphate => CMP + proton + Phosphatidylglycerophosphate (ditetradec-7-enoyl, n-C14:1) | cytoplasm | 2.7.8.5 | PSPA7_RS12885 or pgsA [WP_003090349.1] or PSPA7_RS12520 | -
phosphatidylglycerol phosphate phosphatase (n-C14:1) | Water + Phosphatidylglycerophosphate (ditetradec-7-enoyl, n-C14:1) => Phosphatidylglycerol (ditetradec-7-enoyl, n-C14:1) + hydrogenphosphate | cytoplasm | 3.1.3.27 | PSPA7_RS05000 or B7D75_RS04460 [WP_012074384.1] | -
Phosphatidylserine syntase (n-C14:1) | CDP-1,2-ditetradec-7-enoylglycerol + L-serine => CMP + proton + phosphatidylserine (ditetradec-7-enoyl, n-C14:1) | cytoplasm | 2.7.8.8 | PSPA7_RS25805 | -
Phosphatidylserine decarboxylase (n-C14:1) | proton + phosphatidylserine (ditetradec-7-enoyl, n-C14:1) => Carbon dioxide + phosphatidylethanolamine (ditetradec-7-enoyl, n-C14:1) | cytoplasm | 4.1.1.65 | PSPA7_RS27140 | -
Lysophospholipase L1 (2-acylglycerophosphotidate, n-C14:1) | 1-tetradec-7-enoyl-sn-glycerol 3-phosphate + Water => Glycerol 3-phosphate + proton + tetradecenoate (n-C14:1) | cytoplasm | 3.1.1.5 | PSPA7_RS01890 or WP_012074607.1 or PSPA7_RS08715 | -
glycerol-3-phosphate acyltransferase (C16:0) | Glycerol 3-phosphate + Palmitoyl-ACP (n-C16:0ACP) => 1-hexadecanoyl-sn-glycerol 3-phosphate + acyl carrier protein | cytoplasm | 2.3.1.15 | PSPA7_RS06985 or plsY [WP_012074167.1] or (PSPA7_RS03450 and PSPA7_RS10490) | -
palmitoyl-1-acylglycerol-3-phosphate O-acyltransferase | 1-hexadecanoyl-sn-glycerol 3-phosphate + Palmitoyl-CoA (n-C16:0CoA) => Coenzyme A + 1,2-dihexadecanoyl-sn-glycerol 3-phosphate | cytoplasm | 2.3.1.51 | PSPA7_RS23440 or PSPA7_RS00025 or PSPA7_RS02130 or WP_012075532.1 or WP_012074953.1 or PSPA7_RS12905 | -
CDP-diacylglycerol synthetase (n-C16:0) | CTP + proton + 1,2-dihexadecanoyl-sn-glycerol 3-phosphate => CDP-1,2-dihexadecanoylglycerol + Diphosphate | cytoplasm | 2.7.7.41 | PSPA7_RS12910 or PSPA7_RS07095 or B7D75_RS12495 [WP_012075533.1] or cdsA [WP_003153763.1] | -
Phosphatidylglycerol synthase (n-C16:0) | CDP-1,2-dihexadecanoylglycerol + Glycerol 3-phosphate => CMP + proton + Phosphatidylglycerophosphate (dihexadecanoyl, n-C16:0) | cytoplasm | 2.7.8.5 | PSPA7_RS12520 or pgsA [WP_003090349.1] or PSPA7_RS12885 | -
phosphatidylglycerol phosphate phosphatase (n-C16:0) | Water + Phosphatidylglycerophosphate (dihexadecanoyl, n-C16:0) => Phosphatidylglycerol (dihexadecanoyl, n-C16:0) + hydrogenphosphate | cytoplasm | 3.1.3.27 | PSPA7_RS05000 or B7D75_RS04460 [WP_012074384.1] | -
Phosphatidylserine syntase (n-C16:0) | CDP-1,2-dihexadecanoylglycerol + L-serine => CMP + proton + phosphatidylserine (dihexadecanoyl, n-C16:0) | cytoplasm | 2.7.8.8 | PSPA7_RS25805 | -
Phosphatidylserine decarboxylase (n-C16:0) | proton + phosphatidylserine (dihexadecanoyl, n-C16:0) => Carbon dioxide + phosphatidylethanolamine (dihexadecanoyl, n-C16:0) | cytoplasm | 4.1.1.65 | PSPA7_RS27140 | -
1-hexadecanoyl-sn-glycerol 3-phosphate O-acyltransferase (n-C16:0) | 1-hexadecanoyl-sn-glycerol 3-phosphate + Palmitoyl-ACP (n-C16:0ACP) => acyl carrier protein + 1,2-dihexadecanoyl-sn-glycerol 3-phosphate | cytoplasm | 2.3.1.51 | WP_012074953.1 or PSPA7_RS12905 or PSPA7_RS23440 or PSPA7_RS00025 or WP_012075532.1 or PSPA7_RS02130 | -
Lysophospholipase L1 (2-acylglycerophosphotidate, n-C16:0) | 1-hexadecanoyl-sn-glycerol 3-phosphate + Water => Glycerol 3-phosphate + proton + Hexadecanoate (n-C16:0) | cytoplasm | 3.1.1.5 | WP_012074607.1 or PSPA7_RS08715 or PSPA7_RS01890 | -
glycerol-3-phosphate acyltransferase (C16:1) | Glycerol 3-phosphate + cis-hexadec-9-enoyl-[acyl-carrier protein] (n-C16:1) => 1-hexadec-9-enoyl-sn-glycerol 3-phosphate + acyl carrier protein | cytoplasm | 2.3.1.15 | PSPA7_RS06985 or plsY [WP_012074167.1] or (PSPA7_RS10490 and PSPA7_RS03450) | -
1-hexadec-7-enoyl-sn-glycerol 3-phosphate O-acyltransferase (n-C16:1) | 1-hexadec-9-enoyl-sn-glycerol 3-phosphate + cis-hexadec-9-enoyl-[acyl-carrier protein] (n-C16:1) => acyl carrier protein + 1,2-dihexadec-9-enoyl-sn-glycerol 3-phosphate | cytoplasm | 2.3.1.51 | PSPA7_RS23440 or PSPA7_RS00025 or PSPA7_RS02130 or WP_012075532.1 or WP_012074953.1 or PSPA7_RS12905 | -
CDP-diacylglycerol synthetase (n-C16:1) | CTP + proton + 1,2-dihexadec-9-enoyl-sn-glycerol 3-phosphate => CDP-1,2-dihexadec-9-enoylglycerol + Diphosphate | cytoplasm | 2.7.7.41 | cdsA [WP_003153763.1] or B7D75_RS12495 [WP_012075533.1] or PSPA7_RS12910 or PSPA7_RS07095 | -
Phosphatidylglycerol synthase (n-C16:1) | CDP-1,2-dihexadec-9-enoylglycerol + Glycerol 3-phosphate => CMP + proton + Phosphatidylglycerophosphate (dihexadec-9-enoyl, n-C16:1) | cytoplasm | 2.7.8.5 | PSPA7_RS12520 or pgsA [WP_003090349.1] or PSPA7_RS12885 | -
phosphatidylglycerol phosphate phosphatase (n-C16:1) | Water + Phosphatidylglycerophosphate (dihexadec-9-enoyl, n-C16:1) => Phosphatidylglycerol (dihexadec-9-enoyl, n-C16:1) + hydrogenphosphate | cytoplasm | 3.1.3.27 | B7D75_RS04460 [WP_012074384.1] or PSPA7_RS05000 | -
Phosphatidylserine syntase (n-C16:1) | CDP-1,2-dihexadec-9-enoylglycerol + L-serine => CMP + proton + phosphatidylserine (dihexadec-9-enoyl, n-C16:1) | cytoplasm | 2.7.8.8 | PSPA7_RS25805 | -
Phosphatidylserine decarboxylase (n-C16:1) | proton + phosphatidylserine (dihexadec-9-enoyl, n-C16:1) => Carbon dioxide + phosphatidylethanolamine (dihexadec-9enoyl, n-C16:1) | cytoplasm | 4.1.1.65 | PSPA7_RS27140 | -
Lysophospholipase L1 (2-acylglycerophosphotidate, n-C16:1) | 1-hexadec-9-enoyl-sn-glycerol 3-phosphate + Water => Glycerol 3-phosphate + proton + Hexadecenoate (n-C16:1) | cytoplasm | 3.1.1.5 | PSPA7_RS01890 or PSPA7_RS08715 or WP_012074607.1 | -
glycerol-3-phosphate acyltransferase (C18:0) | Glycerol 3-phosphate + Octadecanoyl-ACP (n-C18:0ACP) => 1-octadecanoyl-sn-glycerol 3-phosphate + acyl carrier protein | cytoplasm | 2.3.1.15 | plsY [WP_012074167.1] or PSPA7_RS06985 or (PSPA7_RS03450 and PSPA7_RS10490) | -
stearoyl-1-acylglycerol-3-phosphate O-acyltransferase | 1-octadecanoyl-sn-glycerol 3-phosphate + Stearoyl-CoA (n-C18:0CoA) => Coenzyme A + 1,2-dioctadecanoyl-sn-glycerol 3-phosphate | cytoplasm | 2.3.1.51 | PSPA7_RS12905 or WP_012074953.1 or WP_012075532.1 or PSPA7_RS02130 or PSPA7_RS00025 or PSPA7_RS23440 | -
CDP-diacylglycerol synthetase (n-C18:0) | CTP + proton + 1,2-dioctadecanoyl-sn-glycerol 3-phosphate => CDP-1,2-dioctadecanoylglycerol + Diphosphate | cytoplasm | 2.7.7.41 | B7D75_RS12495 [WP_012075533.1] or cdsA [WP_003153763.1] or PSPA7_RS07095 or PSPA7_RS12910 | -
Phosphatidylglycerol synthase (n-C18:0) | CDP-1,2-dioctadecanoylglycerol + Glycerol 3-phosphate => CMP + proton + Phosphatidylglycerophosphate (dioctadecanoyl, n-C18:0) | cytoplasm | 2.7.8.5 | PSPA7_RS12520 or pgsA [WP_003090349.1] or PSPA7_RS12885 | -
phosphatidylglycerol phosphate phosphatase (n-C18:0) | Water + Phosphatidylglycerophosphate (dioctadecanoyl, n-C18:0) => Phosphatidylglycerol (dioctadecanoyl, n-C18:0) + hydrogenphosphate | cytoplasm | 3.1.3.27 | B7D75_RS04460 [WP_012074384.1] or PSPA7_RS05000 | -
Phosphatidylserine syntase (n-C18:0) | CDP-1,2-dioctadecanoylglycerol + L-serine => CMP + proton + phosphatidylserine (dioctadecanoyl, n-C18:0) | cytoplasm | 2.7.8.8 | PSPA7_RS25805 | -
Phosphatidylserine decarboxylase (n-C18:0) | proton + phosphatidylserine (dioctadecanoyl, n-C18:0) => Carbon dioxide + phosphatidylethanolamine (dioctadecanoyl, n-C18:0) | cytoplasm | 4.1.1.65 | PSPA7_RS27140 | -
1-octadecanoyl-sn-glycerol 3-phosphate O-acyltransferase (n-C18:0) | 1-octadecanoyl-sn-glycerol 3-phosphate + Octadecanoyl-ACP (n-C18:0ACP) => acyl carrier protein + 1,2-dioctadecanoyl-sn-glycerol 3-phosphate | cytoplasm | 2.3.1.51 | PSPA7_RS02130 or WP_012075532.1 or PSPA7_RS00025 or PSPA7_RS23440 or PSPA7_RS12905 or WP_012074953.1 | -
Lysophospholipase L1 (2-acylglycerophosphotidate, n-C18:0) | 1-octadecanoyl-sn-glycerol 3-phosphate + Water => Glycerol 3-phosphate + proton + octadecanoate (n-C18:0) | cytoplasm | 3.1.1.5 | PSPA7_RS01890 or PSPA7_RS08715 or WP_012074607.1 | -
glycerol-3-phosphate acyltransferase (C18:1) | Glycerol 3-phosphate + cis-octadec-11-enoyl-[acyl-carrier protein] (n-C18:1) => 1-octadec-11-enoyl-sn-glycerol 3-phosphate + acyl carrier protein | cytoplasm | 2.3.1.15 | PSPA7_RS06985 or plsY [WP_012074167.1] or (PSPA7_RS10490 and PSPA7_RS03450) | -
1-octadec-7-enoyl-sn-glycerol 3-phosphate O-acyltransferase (n-C18:1) | 1-octadec-11-enoyl-sn-glycerol 3-phosphate + cis-octadec-11-enoyl-[acyl-carrier protein] (n-C18:1) => acyl carrier protein + 1,2-dioctadec-11-enoyl-sn-glycerol 3-phosphate | cytoplasm | 2.3.1.51 | PSPA7_RS23440 or PSPA7_RS02130 or WP_012075532.1 or PSPA7_RS00025 or WP_012074953.1 or PSPA7_RS12905 | -
CDP-diacylglycerol synthetase (n-C18:1) | CTP + proton + 1,2-dioctadec-11-enoyl-sn-glycerol 3-phosphate => CDP-1,2-dioctadec-11-enoylglycerol + Diphosphate | cytoplasm | 2.7.7.41 | PSPA7_RS12910 or PSPA7_RS07095 or cdsA [WP_003153763.1] or B7D75_RS12495 [WP_012075533.1] | -
Phosphatidylglycerol synthase (n-C18:1) | CDP-1,2-dioctadec-11-enoylglycerol + Glycerol 3-phosphate => CMP + proton + Phosphatidylglycerophosphate (dioctadec-11-enoyl, n-C18:1) | cytoplasm | 2.7.8.5 | PSPA7_RS12520 or pgsA [WP_003090349.1] or PSPA7_RS12885 | -
phosphatidylglycerol phosphate phosphatase (n-C18:1) | Water + Phosphatidylglycerophosphate (dioctadec-11-enoyl, n-C18:1) => Phosphatidylglycerol (dioctadec-11-enoyl, n-C18:1) + hydrogenphosphate | cytoplasm | 3.1.3.27 | PSPA7_RS05000 or B7D75_RS04460 [WP_012074384.1] | -
Phosphatidylserine syntase (n-C18:1) | CDP-1,2-dioctadec-11-enoylglycerol + L-serine => CMP + proton + phosphatidylserine (dioctadec-11-enoyl, n-C18:1) | cytoplasm | 2.7.8.8 | PSPA7_RS25805 | -
Phosphatidylserine decarboxylase (n-C18:1) | proton + phosphatidylserine (dioctadec-11-enoyl, n-C18:1) => Carbon dioxide + phosphatidylethanolamine (dioctadec-11-enoyl, n-C18:1) | cytoplasm | 4.1.1.65 | PSPA7_RS27140 | -
Lysophospholipase L1 (2-acylglycerophosphotidate, n-C18:1) | 1-octadec-11-enoyl-sn-glycerol 3-phosphate + Water => Glycerol 3-phosphate + proton + octadecenoate (n-C18:1) | cytoplasm | 3.1.1.5 | PSPA7_RS08715 or WP_012074607.1 or PSPA7_RS01890 | -
anteisopentadecanoyl-glycerol-3-phosphate O-acyltransferase | fa4coa,Anteiso-C15:0 CoA Anteisopentadecanoyl-CoA + Glycerol 3-phosphate + proton => 1-anteisopentadecanoyl-sn-glycerol 3-phosphate (12-methyl-tetradecanoyl, anteiso-C15) + Coenzyme A | cytoplasm | 2.3.1.15 | PSPA7_RS06985 or plsY [WP_012074167.1] or (PSPA7_RS10490 and PSPA7_RS03450) | -
anteisopentadecanoyl-1-acylglycerol-3-phosphate O-acyltransferase | 1-anteisopentadecanoyl-sn-glycerol 3-phosphate (12-methyl-tetradecanoyl, anteiso-C15) + fa4coa,Anteiso-C15:0 CoA Anteisopentadecanoyl-CoA => Coenzyme A + proton + 1,2-dianteisopentadecanoyl-sn-glycerol 3-phosphate (12-methyl-tetradecanoyl, anteiso-C15) | cytoplasm | 2.3.1.51 | PSPA7_RS12905 or WP_012074953.1 or PSPA7_RS00025 or PSPA7_RS02130 or WP_012075532.1 or PSPA7_RS23440 | -
anteisopentadecanoyl-phosphatidate cytidylyltransferase | CTP + proton + 1,2-dianteisopentadecanoyl-sn-glycerol 3-phosphate (12-methyl-tetradecanoyl, anteiso-C15) => CDP-1,2-dianteisopentadecanoylglycerol (12-methyl-tetradecanoyl, anteiso-C15) + Diphosphate | cytoplasm | 2.7.7.41 | B7D75_RS12495 [WP_012075533.1] or cdsA [WP_003153763.1] or PSPA7_RS07095 or PSPA7_RS12910 | -
anteisopentadecanoyl-CDPdiacylglycerolsn-glycerol-3-phosphate 3-phosphatidyltransferase | CDP-1,2-dianteisopentadecanoylglycerol (12-methyl-tetradecanoyl, anteiso-C15) + Glycerol 3-phosphate => CMP + proton + Phosphatidylglycerophosphate (12-methyl-tetradecanoyl, anteiso-C15) | cytoplasm | 2.7.8.5 | PSPA7_RS12885 or pgsA [WP_003090349.1] or PSPA7_RS12520 | -
anteisopentadecanoyl-Phosphatidylglycerophosphate phosphohydrolase | Water + Phosphatidylglycerophosphate (12-methyl-tetradecanoyl, anteiso-C15) => Phosphatidylglycerol (12-methyl-tetradecanoyl, anteiso-C15) + hydrogenphosphate | cytoplasm | 3.1.3.27 | B7D75_RS04460 [WP_012074384.1] or PSPA7_RS05000 | -
anteisopentadecanoyl-CDPdiacylglycerol-serine O-phosphatidyltransferase | CDP-1,2-dianteisopentadecanoylglycerol (12-methyl-tetradecanoyl, anteiso-C15) + L-serine => CMP + proton + Phosphatidylserine (12-methyl-tetradecanoyl, anteiso-C15) | cytoplasm | 2.7.8.8 | PSPA7_RS25805 | -
anteisopentadecanoyl-phosphatidylserine decarboxylase | proton + Phosphatidylserine (12-methyl-tetradecanoyl, anteiso-C15) => Carbon dioxide + Phosphatidylethanolamine (12-methyl-tetradecanoyl, anteiso-C15) | cytoplasm | 4.1.1.65 | PSPA7_RS27140 | -
anteisoheptadecanoyl-glycerol-3-phosphate O-acyltransferase | fa12coa,Anteiso-C17:0 CoA Anteisoheptadecanoyl-CoA + Glycerol 3-phosphate => 1-anteisoheptadecanoyl-sn-glycerol 3-phosphate (14-methyl-hexadecanoyl, anteiso-C17) + Coenzyme A | cytoplasm | 2.3.1.15 | plsY [WP_012074167.1] or PSPA7_RS06985 or (PSPA7_RS10490 and PSPA7_RS03450) | -
anteisoheptadecanoyl-1-acylglycerol-3-phosphate O-acyltransferase | 1-anteisoheptadecanoyl-sn-glycerol 3-phosphate (14-methyl-hexadecanoyl, anteiso-C17) + fa12coa,Anteiso-C17:0 CoA Anteisoheptadecanoyl-CoA => Coenzyme A + 1,2-dianteisoheptadecanoyl-sn-glycerol 3-phosphate (14-methyl-hexadecanoyl, anteiso-C17) | cytoplasm | 2.3.1.51 | PSPA7_RS12905 or WP_012074953.1 or PSPA7_RS00025 or PSPA7_RS02130 or WP_012075532.1 or PSPA7_RS23440 | -
anteisoheptadecanoyl-phosphatidate cytidylyltransferase | CTP + proton + 1,2-dianteisoheptadecanoyl-sn-glycerol 3-phosphate (14-methyl-hexadecanoyl, anteiso-C17) => CDP-1,2-dianteisoheptadecanoylglycerol (14-methyl-hexadecanoyl, anteiso-C17) + Diphosphate | cytoplasm | 2.7.7.41 | cdsA [WP_003153763.1] or B7D75_RS12495 [WP_012075533.1] or PSPA7_RS07095 or PSPA7_RS12910 | -
anteisoheptadecanoyl-CDPdiacylglycerolsn-glycerol-3-phosphate 3-phosphatidyltransferase | CDP-1,2-dianteisoheptadecanoylglycerol (14-methyl-hexadecanoyl, anteiso-C17) + Glycerol 3-phosphate => CMP + proton + Phosphatidylglycerophosphate (14-methyl-hexadecanoyl, anteiso-C17) | cytoplasm | 2.7.8.5 | PSPA7_RS12885 or PSPA7_RS12520 or pgsA [WP_003090349.1] | -
anteisoheptadecanoyl-Phosphatidylglycerophosphate phosphohydrolase | Water + Phosphatidylglycerophosphate (14-methyl-hexadecanoyl, anteiso-C17) => Phosphatidylglycerol (14-methyl-hexadecanoyl, anteiso-C17) + hydrogenphosphate | cytoplasm | 3.1.3.27 | PSPA7_RS05000 or B7D75_RS04460 [WP_012074384.1] | -
anteisoheptadecanoyl-CDPdiacylglycerol-serine O-phosphatidyltransferase | CDP-1,2-dianteisoheptadecanoylglycerol (14-methyl-hexadecanoyl, anteiso-C17) + L-serine => CMP + proton + Phosphatidylserine (14-methyl-hexadecanoyl, anteiso-C17) | cytoplasm | 2.7.8.8 | PSPA7_RS25805 | -
anteisoheptadecanoyl-phosphatidylserine decarboxylase | proton + Phosphatidylserine (14-methyl-hexadecanoyl, anteiso-C17) => Carbon dioxide + Phosphatidylethanolamine (14-methyl-hexadecanoyl, anteiso-C17) | cytoplasm | 4.1.1.65 | PSPA7_RS27140 | -
isotetradecanoyl-glycerol-3-phosphate O-acyltransferase | Glycerol 3-phosphate + proton + fa1coa,Iso-C14:0 CoA Isotetradecanoyl-CoA => 1-isotetradecanoyl-sn-glycerol 3-phosphate (12-methyl-tridecanoyl, iso-C14) + Coenzyme A | cytoplasm | 2.3.1.15 | PSPA7_RS06985 or plsY [WP_012074167.1] or (PSPA7_RS10490 and PSPA7_RS03450) | -
isotetradecanoyl-1-acylglycerol-3-phosphate O-acyltransferase | 1-isotetradecanoyl-sn-glycerol 3-phosphate (12-methyl-tridecanoyl, iso-C14) + fa1coa,Iso-C14:0 CoA Isotetradecanoyl-CoA => Coenzyme A + proton + 1,2-diisotetradecanoyl-sn-glycerol 3-phosphate (12-methyl-tridecanoyl, iso-C14) | cytoplasm | 2.3.1.51 | PSPA7_RS23440 or PSPA7_RS00025 or PSPA7_RS02130 or WP_012075532.1 or WP_012074953.1 or PSPA7_RS12905 | -